Pentose phosphate pathway in Mycobacterium asiaticum

Class: Carbohydrate degradation. Proteins placed by automatic annotation (unreviewed entries).

Sub-pathway: D-ribose 5-phosphate from D-ribulose 5-phosphate (non-oxidative stage)
Step 1 of 1: ribose-5-phosphate isomerase (EC 5.3.1.6). Genes: A5636_20750 (A0A1A3NBS7)
  aldehydo-D-ribose 5-phosphate = D-ribulose 5-phosphate [RHEA:14657]

Sub-pathway: D-glyceraldehyde 3-phosphate and beta-D-fructose 6-phosphate from D-ribose 5-phosphate and D-xylulose 5-phosphate (non-oxidative stage)
Step 2 of 3: transaldolase (EC 2.2.1.2). Genes: tal (A5636_12615, A0A1A3MQS8), tal (A5636_08570, A0A1A3N021)
  D-sedoheptulose 7-phosphate + D-glyceraldehyde 3-phosphate = D-erythrose 4-phosphate + beta-D-fructose 6-phosphate [RHEA:17053]

Sub-pathway: D-ribulose 5-phosphate from D-glucose 6-phosphate (oxidative stage)
Step 1 of 3: glucose-6-phosphate dehydrogenase (NADP(+)) (EC 1.1.1.49); glucose-6-phosphate dehydrogenase [NAD(P)(+)] (EC 1.1.1.363). Genes: zwf (A5636_13750, A0A1A3MR58), zwf (A5636_12610, A0A1A3MRU2), zwf (A5636_00450, A0A1A3N271)
  D-glucose 6-phosphate + NADP(+) = 6-phospho-D-glucono-1,5-lactone + NADPH + H(+) [RHEA:15841]
Step 2 of 3: 6-phosphogluconolactonase (EC 3.1.1.31). Genes: pgl (A5636_12600, A0A1A3MTW2)
  6-phospho-D-glucono-1,5-lactone + H2O = 6-phospho-D-gluconate + H(+) [RHEA:12556]
Step 3 of 3: phosphogluconate dehydrogenase (NADP(+)-dependent, decarboxylating) (EC 1.1.1.44). Genes: A5636_15415 (A0A1A3MQ92)
  6-phospho-D-gluconate + NADP(+) = D-ribulose 5-phosphate + CO2 + NADPH [RHEA:10116]
